Nt5dc2
Organism: Rattus norvegicus (translated from human by orthology)
Identifier: Q6Q0N3
Protein name: 5'-nucleotidase domain-containing protein 2

Regulation collected from pathway and interaction resources:
E2f4 regulates transcription of Nt5dc2 [HTRIdb; PMID 17531812]